Organism: Mus musculus
Source: Rat Genome Database disease ontology annotations
Evidence codes: ISO sequence orthology

Genes annotated directly (2):
- Grn (granulin): ISO from ClinVar PMID:16199547
- Mapt (microtubule-associated protein tau): ISO from ClinVar PMID:25741868

Disease: semantic dementia
A primary progressive aphasia that is characterized by the progressive, amodal and profound loss of semantic knowledge and behavioral abnormalities, attributable to the degeneration of the anterior temporal lobes.
Identifier: DOID:0081391
Synonyms: semantic variant of primary progressive aphasia; semantic variant PPA
Parent terms: is a primary progressive aphasia
